Glycogen metabolism in Glossina brevipalpis

Class: Glycan biosynthesis. Proteins placed by automatic annotation (unreviewed entries).

Other members. Genes: GBRI024909 (A0A1A9WMD7), GBRI039527 (A0A1A9X0B4)
